A KEGG organism pathway
Organism: Cellulosilyticum lentocellum (Prokaryotes > Bacteria > Clostridia > Cellulosilyticum)
Projected from a reference pathway through KEGG orthologs, so not all of it need apply to this organism.

[Reactions]
* Ubiquinone + NADH + H+ => Ubiquinol + NAD+. Ubiquinone + NADH + H+ + 4 H+ <=> Ubiquinol + NAD+ + 4 H+ (R11945, EC 7.1.1.2). Catalysed by NADH-quinone oxidoreductase subunit E: Clole_1576; NADH-quinone oxidoreductase subunit F: Clole_1577; NADH-quinone oxidoreductase subunit G: Clole_1578.

[Other genes on the map]
* Clole_0894: NADH dehydrogenase [K03885; EC 1.6.5.9]
* Clole_3621: ATP synthase F1, alpha subunit [K02111; EC 7.1.2.2, 7.2.2.1]
* Clole_3619: ATP synthase F1, beta subunit [K02112; EC 7.1.2.2, 7.2.2.1]
* Clole_3620: ATP synthase gamma chain [K02115]
* Clole_3622: ATP synthase subunit delta [K02113]
* Clole_3618: ATP synthase F1, epsilon subunit [K02114]
* Clole_3626: ATP synthase subunit a [K02108]
* Clole_3623: ATP synthase subunit b [K02109]
* Clole_3624: ATP synthase F0, C subunit [K02110]
* Clole_3625: ATP synthase F0, C subunit [K02110]
* Clole_1364: H+transporting two-sector ATPase alpha/beta subunit central region [K02117; EC 7.1.2.2, 7.2.2.1]
* Clole_1365: H+transporting two-sector ATPase alpha/beta subunit central region [K02118]
* Clole_1359: H+transporting two-sector ATPase C (AC39) subunit [K02119]
* Clole_1366: V-type ATPase, D subunit [K02120]
* Clole_1363: H+transporting two-sector ATPase E subunit [K02121]
* Clole_1362: Vacuolar H+transporting two-sector ATPase F subunit [K02122]
* Clole_1360: V-type ATPase 116 kDa subunit [K02123]
* Clole_1361: H+transporting two-sector ATPase C subunit [K02124]
* Clole_1085: Inorganic diphosphatase [K15986; EC 3.6.1.1]

Name of this pathway: Oxidative phosphorylation - Cellulosilyticum lentocellum
KEGG pathway cle00190
Class: Metabolism > Energy metabolism

[Modules complete in this genome]
* F-type ATPase, prokaryotes and chloroplasts (M00157)
